Organism: Olea europaea
Source: MapMan bin assignment (PLAZA 5.0)

Genes assigned to this bin (3):
- Oeu019920.1
- Oeu019922.1
- Oeu039213.1

MapMan bin: Protein biosynthesis > ribosome biogenesis > large ribosomal subunit (LSU) > LSU processome > pre-60S ribosomal subunit nuclear assembly > assembly factor (EBP2)
Identifier: 17.1.2.2.1.5
Parent bin: Protein biosynthesis > ribosome biogenesis > large ribosomal subunit (LSU) > LSU processome > pre-60S ribosomal subunit nuclear assembly
